Pathway: Biosynthesis of unsaturated fatty acids - Serratia liquefaciens
KEGG pathway slq01040
Organism: Serratia liquefaciens (Prokaryotes > Bacteria > Enterobacteria > Serratia)
Genes are placed on KEGG's reference pathway by orthology. The organism may not use every step.
Only part of this genome's gene assignments is listed here.
Class: Metabolism > Lipid metabolism

Reactions:
Palmitoyl-CoA => Hexadecanoic acid. Palmitoyl-CoA + H2O <=> CoA + Hexadecanoic acid (R01274, EC 3.1.2.2, 3.1.2.20, 3.1.2.-). Catalysed by acyl-CoA thioesterase I: M495_05035; acyl-CoA thioesterase II: M495_04795; acyl-CoA thioesterase: M495_13415.
